Pathway: Biosynthesis of various other secondary metabolites - Candidatus Uabimicrobium helgolandensis
KEGG pathway uhl00997
Organism: Candidatus Uabimicrobium helgolandensis (Prokaryotes > Bacteria > Planctomycetota > Uabimicrobium)
Projected from a reference pathway through KEGG orthologs, so not all of it need apply to this organism.
Class: Metabolism > Biosynthesis of other secondary metabolites

[Paerucumarin biosynthesis, tyrosine => paerucumarin (module M01068, partly present)]
1. L-Tyrosine => (2S)-3-(4-Hydroxyphenyl)-2-isocyanopropanoate. L-Tyrosine + D-Ribulose 5-phosphate <=> (2S)-3-(4-Hydroxyphenyl)-2-isocyanopropanoate + Hydroxyacetone + Formaldehyde + Orthophosphate + H2O (R12150, EC 4.1.99.24). Catalysed by L-tyrosine isonitrile synthase: UABHE_003274, UABHE_003401.
2. (2S)-3-(4-Hydroxyphenyl)-2-isocyanopropanoate => (2E)-3-(4-Hydroxyphenyl)-2-isocyanoprop-2-enoate. (2S)-3-(4-Hydroxyphenyl)-2-isocyanopropanoate + 2-Oxoglutarate + Oxygen <=> (2E)-3-(4-Hydroxyphenyl)-2-isocyanoprop-2-enoate + Succinate + CO2 + H2O (R12081, EC 1.14.20.9). Catalysed by L-tyrosine isonitrile desaturase/decarboxylase: UABHE_003273, UABHE_003399.
3. (2E)-3-(4-Hydroxyphenyl)-2-isocyanoprop-2-enoate => Paerucumarin. Reaction R12884. No gene is listed for this step.
